One subsystem of EMBL GEMs Patulibacter medicamentivorans I11, a genome-scale metabolic model of Patulibacter medicamentivorans I11: 120 reactions and 104 genes.
The model file names no subsystems; reactions are grouped by the subsystem or pathway that their identifiers have in BiGG, VMH, KEGG or MetaCyc, so a group may be only a fragment of its pathway.

reaction | equation | compartment | EC | gene rule | PMID
4-amino-4-deoxychorismate synthase | Chorismate + L-Glutamine -> 4-amino-4-deoxychorismate + L-Glutamate | cytosol | 2.6.1.85 | WP_040598205.1 and WP_081488443.1 | -
4-aminobenzoate synthase | 4-amino-4-deoxychorismate -> 4-Aminobenzoate + H+ + Pyruvate | cytosol | 4.1.3.38 | WP_040598611.1 | -
Dihydropteroate synthase | 4-Aminobenzoate + 6-hydroxymethyl-dihydropterin pyrophosphate -> Dihydropteroate + Diphosphate | cytosol | 2.5.1.15 | WP_007573231.1 | -
Dihydrofolate synthase | ATP + Dihydropteroate + L-Glutamate -> ADP + 7,8-Dihydrofolate + H+ + Phosphate | cytosol | 6.3.2.17 | WP_007573231.1 or WP_007576950.1 | -
Dihydrofolate reductase | 7,8-Dihydrofolate + H+ + NADPH <-> NADP+ + 5,6,7,8-Tetrahydrofolate | cytosol | 1.5.1.3 | - | -
1-deoxy-D-xylulose 5-phosphate synthase | Glyceraldehyde 3-phosphate + H+ + Pyruvate -> CO2 + 1-deoxy-D-xylulose 5-phosphate | cytosol | 2.2.1.7 | WP_007573656.1 | -
1-deoxy-D-xylulose reductoisomerase | 1-deoxy-D-xylulose 5-phosphate + H+ + NADPH -> 2-C-methyl-D-erythritol 4-phosphate + NADP+ | cytosol | 1.1.1.267 | WP_007576013.1 | -
2-C-methyl-D-erythritol 4-phosphate cytidylyltransferase | 2-C-methyl-D-erythritol 4-phosphate + CTP + H+ -> 4-(cytidine 5'-diphospho)-2-C-methyl-D-erythritol + Diphosphate | cytosol | 2.7.7.60 | WP_007570706.1 | -
4-(cytidine 5'-diphospho)-2-C-methyl-D-erythritol kinase | 4-(cytidine 5'-diphospho)-2-C-methyl-D-erythritol + ATP -> 2-phospho-4-(cytidine 5'-diphospho)-2-C-methyl-D-erythritol + ADP + H+ | cytosol | 2.7.1.148 | WP_007570909.1 | -
2-C-methyl-D-erythritol 2,4-cyclodiphosphate synthase | 2-phospho-4-(cytidine 5'-diphospho)-2-C-methyl-D-erythritol -> 2-C-methyl-D-erythritol 2,4-cyclodiphosphate + CMP | cytosol | 4.6.1.12 | WP_007570702.1 | -
2C-methyl-D-erythritol 2,4 cyclodiphosphate dehydratase | 2-C-methyl-D-erythritol 2,4-cyclodiphosphate + NADH -> 1-hydroxy-2-methyl-2-(E)-butenyl 4-diphosphate + H2O + NAD+ | cytosol | - | WP_007578895.1 | -
1-hydroxy-2-methyl-2-(E)-butenyl 4-diphosphate reductase (dmpp) | H+ + 1-hydroxy-2-methyl-2-(E)-butenyl 4-diphosphate + NADH -> Dimethylallyl diphosphate + H2O + NAD+ | cytosol | 1.17.1.2 | WP_007574867.1 or WP_050897086.1 | -
Dimethylallyltranstransferase | Dimethylallyl diphosphate + Isopentenyl diphosphate -> Geranyl diphosphate + Diphosphate | cytosol | 2.5.1.1 | WP_007573654.1 | -
Geranyltranstransferase | Geranyl diphosphate + Isopentenyl diphosphate -> Farnesyl diphosphate + Diphosphate | cytosol | 2.5.1.10 | WP_007573654.1 | -
Heme O synthase | Farnesyl diphosphate + H2O + Protoheme -> Heme O + Diphosphate | cytosol | 2.5.1.- | WP_007576920.1 | -
Octaprenyl pyrophosphate synthase | Farnesyl diphosphate + 5 Isopentenyl diphosphate -> All-trans-Octaprenyl diphosphate + 5 Diphosphate | cytosol | 2.5.1.90 | WP_050897172.1 | -
1,4-dihydroxy-2-naphthoate octaprenyltransferase | 1,4-Dihydroxy-2-naphthoate + All-trans-Octaprenyl diphosphate -> 2-Demethylmenaquinone 8 + CO2 + H+ + Diphosphate | cytosol | - | WP_007571264.1 | -
S-adenosylmethione:2-demethylmenaquinone methyltransferase | 2-Demethylmenaquinone 8 + S-Adenosyl-L-methionine -> S-Adenosyl-L-homocysteine + H+ + Menaquinone 8 | cytosol | - | WP_007571502.1 or WP_007572271.1 or WP_086000369.1 | -
L-aspartate oxidase | L-Aspartate + Menaquinone 8 -> H+ + Iminoaspartate + Menaquinol 8 | cytosol | - | WP_007576485.1 | -
Quinolinate synthase | Dihydroxyacetone phosphate + Iminoaspartate -> 2 H2O + Phosphate + Quinolinate | cytosol | 2.5.1.72 | WP_007573371.1 | -
Nicotinate-nucleotide diphosphorylase (carboxylating) | 2 H+ + 5-Phospho-alpha-D-ribose 1-diphosphate + Quinolinate -> CO2 + Nicotinate D-ribonucleotide + Diphosphate | cytosol | 2.4.2.19 | WP_007573369.1 | -
1,4-dihydroxy-2-naphthoate octaprenyltransferase | 1,4-Dihydroxy-2-naphthoate + H+ + All-trans-Octaprenyl diphosphate -> 2-Demethylmenaquinol 8 + CO2 + Diphosphate | cytosol | 2.5.1.74 | WP_007571264.1 | -
S-adenosylmethione:2-demthylmenaquinole methyltransferase (menaquinone 8) | 2-Demethylmenaquinol 8 + S-Adenosyl-L-methionine -> S-Adenosyl-L-homocysteine + H+ + Menaquinol 8 | cytosol | 2.1.1.163 | WP_007571272.1 or WP_007571502.1 or WP_007572271.1 or WP_081488231.1 or WP_086000369.1 | -
Undecaprenyl diphosphate synthase | Farnesyl diphosphate + 8 Isopentenyl diphosphate -> 8 Diphosphate + Undecaprenyl diphosphate | cytosol | 2.5.1, 2.5.1.31, 2.5.1. | WP_007576018.1 | -
1-hydroxy-2-methyl-2-(E)-butenyl 4-diphosphate reductase (ipdp) | H+ + 1-hydroxy-2-methyl-2-(E)-butenyl 4-diphosphate + NADH -> H2O + Isopentenyl diphosphate + NAD+ | cytosol | 1.17.1.2 | WP_007574867.1 or WP_050897086.1 | -
Pyridoxine 5'-phosphate synthase | 1-deoxy-D-xylulose 5-phosphate + NAD+ + O-Phospho-4-hydroxy-L-threonine -> CO2 + H+ + 2 H2O + NADH + Pyridoxine 5'-phosphate + Phosphate | cytosol | - | - | -
Pyridoxine 5'-phosphate oxidase | O2 + Pyridoxine 5'-phosphate -> Hydrogen peroxide + Pyridoxal 5'-phosphate | cytosol | 1.4.3.5 | WP_007578345.1 | -
D-alanine transaminase | D-Alanine + Pyridoxal 5'-phosphate -> Pyridoxamine 5'-phosphate + Pyruvate | cytosol | - | - | -
Hypothetical enyme | H2O + Pyridoxamine 5'-phosphate -> Phosphate + Pyridoxamine | cytosol | 3.1.3.74 | WP_007572897.1 | -
Pyridoxamine 5'-phosphate oxidase | H2O + O2 + Pyridoxamine 5'-phosphate -> Hydrogen peroxide + Ammonium + Pyridoxal 5'-phosphate | cytosol | 1.4.3.5 | WP_007578345.1 | -
Pyridoxal 5-phosphate phosphatase | H2O + Pyridoxal 5'-phosphate -> Phosphate + Pyridoxal | cytosol | 3.1.3.74 | WP_007572897.1 | -
Pyridoxal kinase | ATP + Pyridoxal -> ADP + H+ + Pyridoxal 5'-phosphate | cytosol | 2.7.1.35 | - | -
Pyridoxine 5-phosphate phosphatase | H2O + Pyridoxine 5'-phosphate -> Phosphate + Pyridoxine | cytosol | 3.1.3.74 | WP_007572897.1 | -
Pyridoxine kinase | ATP + Pyridoxine -> ADP + H+ + Pyridoxine 5'-phosphate | cytosol | 2.7.1.35 | - | -
Thiazole phosphate synthesis | ATP + L-Cysteine + 1-deoxy-D-xylulose 5-phosphate + L-Tyrosine -> 4-Methyl-5-(2-phosphoethyl)-thiazole + L-Alanine + AMP + CO2 + H+ + H2O + Diphosphate + 4-Hydroxy-benzyl alcohol | cytosol | - | WP_007570088.1 | -
Thiamine-phosphate diphosphorylase | 2-Methyl-4-amino-5-hydroxymethylpyrimidine diphosphate + 4-Methyl-5-(2-phosphoethyl)-thiazole + H+ -> Diphosphate + Thiamin monophosphate | cytosol | 2.5.1.3 | WP_040599550.1 | -
Thiamine-phosphate kinase | ATP + Thiamin monophosphate -> ADP + Thiamine diphosphate | cytosol | 2.7.4.16 | WP_007576233.1 or WP_040600976.1 | -
2-oxoglutarate decarboxylase | 2-Oxoglutarate + H+ + Thiamine diphosphate -> CO2 + Succinate semialdehyde-thiamin diphosphate anion | cytosol | 4.1.1.71 | WP_040598341.1 | -
2-succinyl-6-hydroxy-2,4-cyclohexadiene 1-carboxylate synthase | Isochorismate + Succinate semialdehyde-thiamin diphosphate anion -> 2-Succinyl-6-hydroxy-2,4-cyclohexadiene-1-carboxylate + Pyruvate + Thiamine diphosphate | cytosol | - | WP_040598341.1 | -
O-succinylbenzoate-CoA synthase | 2-Succinyl-6-hydroxy-2,4-cyclohexadiene-1-carboxylate -> H2O + O-Succinylbenzoate | cytosol | 4.2.1.113 | WP_007577245.1 or WP_050897100.1 | -
O-succinylbenzoate-CoA ligase | ATP + CoA + O-Succinylbenzoate -> AMP + Diphosphate + O-Succinylbenzoyl-CoA | cytosol | 6.2.1.26 | WP_081488255.1 | -
1,4-dihydroxy-2-napthoyl-CoA synthase | H+ + O-Succinylbenzoyl-CoA -> 1,4-dihydroxy-2-napthoyl-CoA + H2O | cytosol | - | WP_007571266.1 | -
1,4-dihydroxy-2-napthoyl-CoA thioesterase | 1,4-dihydroxy-2-napthoyl-CoA + H2O -> CoA + 1,4-Dihydroxy-2-naphthoate + H+ | cytosol | - | WP_007572917.1 | -
Naphthoate synthase | O-Succinylbenzoyl-CoA -> CoA + 1,4-Dihydroxy-2-naphthoate | cytosol | 4.1.3.36 | WP_007571266.1 | -
Gamma-glutamylcysteine synthetase | ATP + L-Cysteine + L-Glutamate -> ADP + Gamma-L-Glutamyl-L-cysteine + H+ + Phosphate | cytosol | 6.3.2.2 | WP_007578745.1 | -
Glutathione synthetase | ATP + Gamma-L-Glutamyl-L-cysteine + Glycine -> ADP + Reduced glutathione + H+ + Phosphate | cytosol | 6.3.2.3 | - | -
Formaldehyde glutathione ligase (spontaneous) | Formaldehyde + Reduced glutathione <-> Hydroxymethylglutathione | cytosol | 4.4.1.22 | none (spontaneous) | -
Formaldehyde dehydrogenase | Hydroxymethylglutathione + NAD+ <-> S-Formylglutathione + H+ + NADH | cytosol | 1.1.1, 1.1.1.284 | WP_040598386.1 | -
S-Formylglutathione hydralase | S-Formylglutathione + H2O -> Formate + Reduced glutathione + H+ | cytosol | 3.1.2.12 | - | -
Glutathione oxidoreductase | Oxidized glutathione + H+ + NADPH <-> 2 Reduced glutathione + NADP+ | cytosol | 1.8.1.7 | - | -
Glutamyl-tRNA synthetase | ATP + L-Glutamate + TRNA (Glu) -> AMP + L-Glutamyl-tRNA(Glu) + Diphosphate | cytosol | 6.1.1.24 | WP_007570428.1 or WP_007571243.1 | -
Glutamyl-tRNA reductase | L-Glutamyl-tRNA(Glu) + H+ + NADPH -> L-Glutamate 1-semialdehyde + NADP+ + TRNA (Glu) | cytosol | 1.2.1.70 | WP_007578493.1 | -
Glutamate-1-semialdehyde aminotransferase | L-Glutamate 1-semialdehyde <-> 5-Amino-4-oxopentanoate | cytosol | 5.4.3.8 | WP_007577108.1 or WP_007577365.1 or WP_007577703.1 | -
Porphobilinogen synthase | 2 5-Amino-4-oxopentanoate -> H+ + 2 H2O + Porphobilinogen | cytosol | 4.2.1.24 | WP_007577699.1 | -
Hydroxymethylbilane synthase | H2O + 4 Porphobilinogen -> Hydroxymethylbilane + 4 Ammonium | cytosol | 4.3.1.8 | WP_040601243.1 | -
Uroporphyrinogen-III synthase | Hydroxymethylbilane -> H2O + Uroporphyrinogen III | cytosol | 4.2.1.75 | WP_007577910.1 | -
Uroporphyrinogen methyltransferase | 2 S-Adenosyl-L-methionine + Uroporphyrinogen III -> 2 S-Adenosyl-L-homocysteine + Dihydrosirohydrochlorin + H+ | cytosol | 2.1.1.107 | WP_007577910.1 or WP_007578022.1 or WP_007578472.1 | -
Sirohydrochlorin dehydrogenase (NAD) | Dihydrosirohydrochlorin + NAD+ -> H+ + NADH + Sirohydrochlorin | cytosol | 1.3.1.76 | WP_007578022.1 or WP_007578472.1 | -
Sirohydrochlorin ferrochelatase | Fe2+ + Sirohydrochlorin -> 3 H+ + Siroheme | cytosol | 4.99.1.4 | WP_007578022.1 or WP_007578472.1 | -
SHCHD3 | Dihydrosirohydrochlorin + NAD+ -> H+ + NADH + Sirohydrochlorin 2 | cytosol | - | WP_007578022.1 | -
Uroporphyrinogen decarboxylase (uroporphyrinogen III) | 4 H+ + Uroporphyrinogen III -> 4 CO2 + Coproporphyrinogen III | cytosol | 4.1.1.37 | - | -
Coproporphyrinogen oxidase (O2 required) | Coproporphyrinogen III + 2 H+ + O2 -> 2 CO2 + 2 H2O + Protoporphyrinogen IX | cytosol | 1.3.3.3 | WP_007572110.1 | -
Protoporphyrinogen oxidase (aerobic) | 1.5 O2 + Protoporphyrinogen IX -> 3 H2O + Protoporphyrin | cytosol | 1.3.3.4 | WP_007570695.1 or WP_081488221.1 | -
Ferrochelatase | Fe2+ + Protoporphyrin -> 2 H+ + Protoheme | cytosol | 4.99.1.1 | - | -
Protoporphyrinogen oxidase (anaerobic) | 3 Fumarate + Protoporphyrinogen IX -> Protoporphyrin + 3 Succinate | cytosol | 1.3.3.4 | WP_081488221.1 | -
O-Phospho-4-hydroxy-L-threonine:2-oxoglutarate aminotransferase | L-Glutamate + 2-Oxo-3-hydroxy-4-phosphobutanoate <-> 2-Oxoglutarate + O-Phospho-4-hydroxy-L-threonine | cytosol | 2.6.1.52 | WP_007571280.1 | -
4-Hydroxy-L-threonine synthase | H2O + O-Phospho-4-hydroxy-L-threonine -> 4-Hydroxy-L-threonine + Phosphate | cytosol | 4.2.3.1 | WP_007573763.1 | -
4-Hydroxy-L-threonine kinase | 4-Hydroxy-L-threonine + ATP -> ADP + H+ + O-Phospho-4-hydroxy-L-threonine | cytosol | 2.7.1 | - | -
4-amino-2-methyl-5-phosphomethylpyrimidine synthetase | 5-amino-1-(5-phospho-D-ribosyl)imidazole + H2O -> 4-Amino-2-methyl-5-phosphomethylpyrimidine + 2 Formate + 4 H+ | cytosol | - | WP_081488256.1 | -
Phosphomethylpyrimidine kinase | 4-Amino-2-methyl-5-phosphomethylpyrimidine + ATP -> 2-Methyl-4-amino-5-hydroxymethylpyrimidine diphosphate + ADP | cytosol | 2.7.4.7 | WP_007572362.1 | -
4-amino-2-methyl-5-phosphomethylpyrimidine synthetase | 5-amino-1-(5-phospho-D-ribosyl)imidazole + H2O + NAD+ -> 4-Amino-2-methyl-5-phosphomethylpyrimidine + 2 Formate + 3 H+ + NADH | cytosol | - | WP_081488256.1 | -
Aspartate 1-decarboxylase | L-Aspartate + H+ -> Beta-Alanine + CO2 | cytosol | 4.1.1.15 | WP_007575301.1 | -
Pantothenate synthase | Beta-Alanine + ATP + (R)-Pantoate -> AMP + H+ + (R)-Pantothenate + Diphosphate | cytosol | 6.3.2.1 | WP_007575300.1 | -
Pantothenate kinase | ATP + (R)-Pantothenate -> D-4'-Phosphopantothenate + ADP + H+ | cytosol | 2.7.1.33 | WP_007570733.1 | -
Phosphopantothenate-cysteine ligase | D-4'-Phosphopantothenate + CTP + L-Cysteine -> N-((R)-4-Phosphopantothenoyl)-L-cysteine + CMP + H+ + Diphosphate | cytosol | 6.3.2.5 | WP_007578076.1 | -
Phosphopantothenoylcysteine decarboxylase | N-((R)-4-Phosphopantothenoyl)-L-cysteine + H+ -> CO2 + Pantetheine 4'-phosphate | cytosol | 4.1.1.36 | WP_007578076.1 | -
Pantetheine-phosphate adenylyltransferase | ATP + H+ + Pantetheine 4'-phosphate -> Dephospho-CoA + Diphosphate | cytosol | 2.7.7.3 | WP_007577833.1 | -
Dephospho-CoA kinase | ATP + Dephospho-CoA -> ADP + CoA + H+ | cytosol | 2.7.1.24 | WP_007570808.1 | -
L-aspartate oxidase | L-Aspartate + Ubiquinone-8 -> H+ + Iminoaspartate + Ubiquinol-8 | cytosol | - | WP_007576485.1 | -
L-aspartate oxidase | L-Aspartate + Fumarate -> H+ + Iminoaspartate + Succinate | cytosol | 1.5.99 | WP_007576485.1 | -
L-aspartate oxidase | L-Aspartate + O2 -> H+ + Hydrogen peroxide + Iminoaspartate | cytosol | 1.4.3.16 | WP_007576485.1 | -
Cobinamide adenyltransferase | ATP + Cobinamide + H+ <-> Adenosyl cobinamide + Inorganic triphosphate | cytosol | 2.5.1.17 | WP_007573838.1 | -
Cob(I)alamin adenosyltransferase | ATP + Cob(I)alamin + H+ <-> Adenosylcobalamin + Inorganic triphosphate | cytosol | 2.5.1.17 | WP_007573838.1 | -
Cobinamide adenyltransferase | ATP + Cobinamide + H2O -> Adenosyl cobinamide + Phosphate + Diphosphate | cytosol | - | - | -
Cob(I)alamin adenosyltransferase | ATP + Cob(I)alamin + H2O -> Adenosylcobalamin + Phosphate + Diphosphate | cytosol | 2.5.1.17 | - | -
3,4-Dihydroxy-2-butanone-4-phosphate synthase | D-Ribulose 5-phosphate -> 3,4-dihydroxy-2-butanone 4-phosphate + Formate + H+ | cytosol | 4.1.99.12 | WP_007571924.1 or WP_007572702.1 | -
Riboflavin synthase | 4-(1-D-Ribitylamino)-5-aminouracil + 3,4-dihydroxy-2-butanone 4-phosphate -> 6,7-Dimethyl-8-(1-D-ribityl)lumazine + 2 H2O + Phosphate | cytosol | 2.5.1.78 | WP_007572703.1 | -
Riboflavin synthase | 2 6,7-Dimethyl-8-(1-D-ribityl)lumazine -> 4-(1-D-Ribitylamino)-5-aminouracil + Riboflavin | cytosol | 2.5.1.9 | WP_007572703.1 | -
Riboflavin kinase | ATP + Riboflavin -> ADP + FMN + H+ | cytosol | 2.7.1.26 | WP_007570288.1 or WP_007571178.1 or WP_081488473.1 | -
FMN adenylyltransferase | ATP + FMN + H+ -> FAD + Diphosphate | cytosol | 2.7.7.2 | WP_007571178.1 or WP_081488473.1 | -
FMN reductase | FMN + H+ + NADH -> Reduced FMN + NAD+ | cytosol | 1.5.1.42 | WP_007569951.1 or WP_007569957.1 | -
FMN reductase | FMN + H+ + NADPH -> Reduced FMN + NADP+ | cytosol | 1.5.1.39 | WP_007569957.1 | -
Erythrose 4-phosphate dehydrogenase | D-Erythrose 4-phosphate + H2O + NAD+ <-> 4-Phospho-D-erythronate + 2 H+ + NADH | cytosol | 1.2.1.72 | WP_007575124.1 | -
Erythronate 4-phosphate (4per) dehydrogenase | 4-Phospho-D-erythronate + NAD+ <-> H+ + NADH + 2-Oxo-3-hydroxy-4-phosphobutanoate | cytosol | 1.1.1.290 | - | -
FAD reductase | FAD + H+ + NADH -> FADH2 + NAD+ | cytosol | 1.5.1.45 | WP_007574721.1 or WP_007576559.1 or WP_007578818.1 | -
GDP diphosphokinase | ATP + GDP -> AMP + H+ + Guanosine 3',5'-bis(diphosphate) | cytosol | 2.7.6.5 | WP_007578537.1 | -
Guanosine-3',5'-bis(diphosphate) 3'-diphosphatase | H2O + Guanosine 3',5'-bis(diphosphate) -> GDP + Diphosphate | cytosol | 3.1.7.2 | WP_007570362.1 or WP_007578393.1 | -
Glutathione hydralase (periplasmic) | Reduced glutathione + H2O -> Cys-Gly + L-Glutamate | periplasm | 3.4.19, 3.4.19.13 | WP_007572014.1 or WP_007578745.1 | -
GTP cyclohydrolase I | GTP + H2O -> 2-Amino-4-hydroxy-6-(erythro-1,2,3-trihydroxypropyl)dihydropteridine triphosphate + Formate + H+ | cytosol | 3.5.4.16 | WP_007572732.1 or WP_007577773.1 | -
Dihydroneopterin triphosphate pyrophosphatase | 2-Amino-4-hydroxy-6-(erythro-1,2,3-trihydroxypropyl)dihydropteridine triphosphate + H2O -> Dihydroneopterin monophosphate + H+ + Diphosphate | cytosol | 3.6.1.67 | WP_007569564.1 or WP_007572571.1 or WP_050897230.1 or WP_081488442.1 | -
Dihydroneopterin monophosphate dephosphorylase | Dihydroneopterin monophosphate + H2O -> Dihydroneopterin + Phosphate | cytosol | 3.6.1.- | WP_007569564.1 or WP_007570898.1 or WP_040597405.1 or WP_081488442.1 | -
Dihydroneopterin aldolase reversible | Dihydroneopterin <-> 6-hydroxymethyl dihydropterin + Glycolaldehyde | cytosol | 4.1.2.25 | WP_007570031.1 or WP_007570740.1 | -
6-hydroxymethyl-dihydropterin pyrophosphokinase | 6-hydroxymethyl dihydropterin + ATP -> 6-hydroxymethyl-dihydropterin pyrophosphate + AMP + H+ | cytosol | 2.7.6.3 | WP_007570736.1 | -
GTP cyclohydrolase II (25drapp) | GTP + 3 H2O -> 2,5-Diamino-6-(ribosylamino)-4-(3H)-pyrimidinone 5'-phosphate + Formate + 2 H+ + Diphosphate | cytosol | 3.5.4.25 | WP_007571924.1 or WP_007572702.1 | -
Diaminohydroxyphosphoribosylaminopryrimidine deaminase (25drapp) | 2,5-Diamino-6-(ribosylamino)-4-(3H)-pyrimidinone 5'-phosphate + H+ + H2O -> 5-Amino-6-(5'-phosphoribosylamino)uracil + Ammonium | cytosol | 3.5.4.26 | WP_007572697.1 | -
5-amino-6-(5-phosphoribosylamino)uracil reductase | 5-Amino-6-(5'-phosphoribosylamino)uracil + H+ + NADPH -> 5-Amino-6-(5'-phosphoribitylamino)uracil + NADP+ | cytosol | 1.1.1.193 | WP_007572697.1 or WP_081488184.1 | -
Pyrimidine phosphatase | 5-Amino-6-(5'-phosphoribitylamino)uracil + H2O -> 4-(1-D-Ribitylamino)-5-aminouracil + Phosphate | cytosol | 3.1.3.- | - | -
GTP diphosphokinase | ATP + GTP -> AMP + Guanosine 3'-diphosphate 5'-triphosphate + H+ | cytosol | 2.7.6.5 | WP_007575907.1 or WP_007578537.1 | -
Guanosine 3'-diphosphate 5'-triphosphate 3'-diphosphatase | Guanosine 3'-diphosphate 5'-triphosphate + H2O -> GTP + Diphosphate | cytosol | 3.1.7.2 | WP_007578393.1 | -
Hydroxyethylthiazole kinase | 4-Methyl-5-(2-hydroxyethyl)-thiazole + ATP -> 4-Methyl-5-(2-phosphoethyl)-thiazole + ADP + H+ | cytosol | 2.7.1.50 | WP_007578818.1 | -
Hydroxymethylpyrimidine kinase (ATP) | 4-Amino-5-hydroxymethyl-2-methylpyrimidine + ATP -> 4-Amino-2-methyl-5-phosphomethylpyrimidine + ADP + H+ | cytosol | 2.7.1.49 | WP_007572362.1 | -
Isochorismate synthase | Chorismate <-> Isochorismate | cytosol | 5.4.4.2 | WP_007575030.1 | -
3-methyl-2-oxobutanoate hydroxymethyltransferase | 3-Methyl-2-oxobutanoate + H2O + 5,10-Methylenetetrahydrofolate -> 2-Dehydropantoate + 5,6,7,8-Tetrahydrofolate | cytosol | 2.1.2.11 | WP_007575303.1 | -
2-dehydropantoate 2-reductase | 2-Dehydropantoate + H+ + NADPH -> NADP+ + (R)-Pantoate | cytosol | 1.1.1.169 | WP_007571274.1 | -
NAD diphosphatase | H2O + NAD+ -> AMP + 2 H+ + NMN | cytosol | 3.6.1.9 | WP_007577104.1 | -
NMN nucleosidase | H2O + NMN -> H+ + Nicotinamide + Alpha-D-Ribose 5-phosphate | cytosol | 3.2.2.14 | - | -
Nicotinamidase | H2O + Nicotinamide -> Nicotinate + Ammonium | cytosol | 3.5.1.19 | WP_007569793.1 or WP_007576720.1 | -
NAD kinase | ATP + NAD+ -> ADP + H+ + NADP+ | cytosol | 2.7.1.23 | WP_007573664.1 | -
NAD synthase (nh3) | ATP + Deamino-NAD+ + Ammonium -> AMP + H+ + NAD+ + Diphosphate | cytosol | 6.3.1.5 | WP_007578916.1 | -
Ribosylnicotinamide kinase | ATP + N Ribosylnicotinamide C11H15N2O5 -> ADP + H+ + NMN | cytosol | 2.7.1.22 | WP_007573013.1 | -

Subsystem: Cofactor and Prosthetic Group Biosynthesis